Organism: Sus scrofa

Receptors in cell-cell communication lists:
- [this ligand]: listed by ConnectomeDB2025; inferred from the human pair; PMID 17618280

Ligand: CELSR2